Trehalose biosynthesis in Kocuria coralli

Class: Glycan biosynthesis. Proteins placed by automatic annotation (unreviewed entries).

Member: trehalose-phosphatase (EC 3.1.3.12). Genes: otsB (FCK90_06095, A0A5J5L0L4)
  alpha,alpha-trehalose 6-phosphate + H2O = alpha,alpha-trehalose + phosphate [RHEA:23420]
Other members. Genes: treZ (FCK90_01740, A0A5J5L0L1)
